Organism: Populus trichocarpa
Source: PlantGSEA

Genes (2):
Potri.015G001000, Potri.015G001200

Gene set: KEGG_RIBONUCLEASE_P/MRP_PROTEIN_SUBUNIT_POP5
ribonuclease P/MRP protein subunit POP5
